Selenocompound metabolism - Paenibacillus sonchi
KEGG pathway pson00450
Organism: Paenibacillus sonchi (Prokaryotes > Bacteria > Bacilli > Paenibacillus)
The steps and any description are KEGG's general ones. This genome's genes are matched to them by orthology.
Class: Metabolism > Metabolism of other amino acids

[Reactions]
- L-Selenocysteine => L-Alanine + Hydrogen selenide. L-Selenocysteine + Reduced acceptor <=> Hydrogen selenide + L-Alanine + Acceptor (R03599, EC 4.4.1.16). Catalysed by cysteine desulfurase / selenocysteine lyase: JI735_19125.
- L-Seryl-tRNA(Sec) + Selenophosphoric acid => L-Selenocysteinyl-tRNA(Sec). L-Seryl-tRNA(Sec) + Selenophosphoric acid <=> L-Selenocysteinyl-tRNA(Sec) + Orthophosphate (R08219, EC 2.9.1.1). Catalysed by L-seryl-tRNA(Ser) seleniumtransferase: JI735_04630.
- Selenate => Adenylyl selenate. ATP + Selenate <=> Diphosphate + Adenylyl selenate (R04929, EC 2.7.7.4). Catalysed by sulfate adenylyltransferase: sat (JI735_05240).
- L-Selenocysteine => L-Selenocystathionine. O-Phosphorylhomoserine + L-Selenocysteine <=> L-Selenocystathionine + Orthophosphate (R04944, EC 2.5.1.48). Catalysed by cystathionine gamma-synthase: JI735_18770.
- Selenohomocysteine => L-Selenomethionine. Selenohomocysteine + 5-Methyltetrahydropteroyltri-L-glutamate <=> L-Selenomethionine + Tetrahydropteroyltri-L-glutamate (R09365, EC 2.1.1.13, 2.1.1.14). Catalysed by 5-methyltetrahydrofolate--homocysteine methyltransferase: metH (JI735_26240); 5-methyltetrahydropteroyltriglutamate--homocysteine methyltransferase: metE (JI735_31525).
- L-Selenomethionine => Methaneselenol. L-Selenomethionine + H2O <=> Methaneselenol + Ammonia + 2-Oxobutanoate (R04770, EC 4.4.1.11). Catalysed by methionine-gamma-lyase: JI735_28670.
- L-Selenomethionine => Selenomethionyl-tRNA(Met). ATP + L-Selenomethionine + tRNA(Met) <=> AMP + Diphosphate + Selenomethionyl-tRNA(Met) (R04773, EC 6.1.1.10). Catalysed by methionyl-tRNA synthetase: metG (JI735_31300).
- L-Selenocysteine => L-Selenocystathionine. O-Succinyl-L-homoserine + L-Selenocysteine <=> L-Selenocystathionine + Succinate (R04946, EC 2.5.1.48). Catalysed by cystathionine gamma-synthase: JI735_18770.
- Selenite => Hydrogen selenide. Hydrogen selenide + 3 NADP+ + 3 H2O <=> Selenite + 3 NADPH + 5 H+ (R03596, EC 1.8.1.9). Catalysed by thioredoxin reductase (NADPH): trxB (JI735_04545), trxB (JI735_09475), JI735_11905.
- Methylselenic acid => Methaneselenol. 2 NADPH + 2 H+ + Methylselenic acid <=> 2 NADP+ + 2 H2O + Methaneselenol (R09372, EC 1.8.1.9). Catalysed by thioredoxin reductase (NADPH): trxB, JI735_11905.
